MapMan bin: Cell cycle organisation > cytokinesis > phragmoplast microtubule organization
Species: Eucalyptus grandis
Database: MapMan bin assignment (PLAZA 5.0)
Identifier: 13.4.3
Parent bin: Cell cycle organisation > cytokinesis
Child terms with annotated genes: Cell cycle organisation > cytokinesis > phragmoplast microtubule organization > microtubule plus-end-tracking protein (EB1) (3); Cell cycle organisation > cytokinesis > phragmoplast microtubule organization > Kinesin-12-regulating protein kinase (TIO) (1); Cell cycle organisation > cytokinesis > phragmoplast microtubule organization > protein kinase (RUK) (1); Cell cycle organisation > cytokinesis > phragmoplast microtubule organization > microtubule-based motor protein (Kinesin-10) (1); Cell cycle organisation > cytokinesis > phragmoplast microtubule organization > microtubule-associated protein (MAP65-3) (2); Cell cycle organisation > cytokinesis > phragmoplast microtubule organization > microtubule-associated protein (MAP65-2) (2); Cell cycle organisation > cytokinesis > phragmoplast microtubule organization > phragmoplast integrity regulator (Kinesin-12) (2)

Cell cycle organisation > cytokinesis > phragmoplast microtubule organization > microtubule plus-end-tracking protein (EB1) (3):
LOC104418500, LOC104419518, Eucgr.I00789

Cell cycle organisation > cytokinesis > phragmoplast microtubule organization > Kinesin-12-regulating protein kinase (TIO) (1):
LOC104450309

Cell cycle organisation > cytokinesis > phragmoplast microtubule organization > protein kinase (RUK) (1):
LOC104414988

Cell cycle organisation > cytokinesis > phragmoplast microtubule organization > microtubule-based motor protein (Kinesin-10) (1):
LOC104414470

Cell cycle organisation > cytokinesis > phragmoplast microtubule organization > microtubule-associated protein (MAP65-3) (2):
- LOC104424331 (65-kDa microtubule-associated protein 3)
- LOC104449520 (65-kDa microtubule-associated protein 3)

Cell cycle organisation > cytokinesis > phragmoplast microtubule organization > microtubule-associated protein (MAP65-2) (2):
LOC104448181, LOC104450268

Cell cycle organisation > cytokinesis > phragmoplast microtubule organization > phragmoplast integrity regulator (Kinesin-12) (2):
- LOC104433935 (kinesin-like protein KIN-12E)
- LOC104415284 (kinesin-like protein KIN-12C)
